# Propanoate metabolism - Pseudomonas oryziphila
KEGG pathway pory00640
Organism: Pseudomonas oryziphila (Prokaryotes > Bacteria > other Gammaproteobacteria > Pseudomonas)
Genes are placed on KEGG's reference pathway by orthology. The organism may not use every step.
Class: Metabolism > Carbohydrate metabolism

Methylcitrate cycle (module M00982, complete in this genome)
Step 1: Oxaloacetate + Propanoyl-CoA <=> 2-Methylcitrate. 2-Methylcitrate + CoA <=> Propanoyl-CoA + Oxaloacetate + H2O (R00931, EC 2.3.3.5). Catalysed by 2-methylcitrate synthase: EJA05_10175.
Step 2: 2-Methylcitrate => 2-Methyl-trans-aconitate. 2-Methylcitrate <=> 2-Methyl-trans-aconitate + H2O (R11263, EC 4.2.1.117). Catalysed by 2-methylcitrate dehydratase (2-methyl-trans-aconitate forming): acnD (EJA05_10180).
Step 3: 2-Methyl-trans-aconitate <=> (Z)-But-2-ene-1,2,3-tricarboxylate (R11264, EC 5.3.3.-). Catalysed by 2-methylaconitate isomerase: prpF (EJA05_10185).
  Alternative to steps 2-3: 2-Methylcitrate => (Z)-But-2-ene-1,2,3-tricarboxylate. 2-Methylcitrate <=> (Z)-But-2-ene-1,2,3-tricarboxylate + H2O (R04424, EC 4.2.1.79). Catalysed by 2-methylcitrate dehydratase: prpD (EJA05_10190).
Step 4: (Z)-But-2-ene-1,2,3-tricarboxylate <=> (2S,3R)-3-Hydroxybutane-1,2,3-tricarboxylate. (2S,3R)-3-Hydroxybutane-1,2,3-tricarboxylate <=> (Z)-But-2-ene-1,2,3-tricarboxylate + H2O (R04425, EC 4.2.1.99). Catalysed by aconitate hydratase 2 / 2-methylisocitrate dehydratase: acnB (EJA05_10195).
Step 5: (2S,3R)-3-Hydroxybutane-1,2,3-tricarboxylate <=> Succinate. (2S,3R)-3-Hydroxybutane-1,2,3-tricarboxylate <=> Pyruvate + Succinate (R00409, EC 4.1.3.30). Catalysed by methylisocitrate lyase: EJA05_10170.
Step 6: Succinate => Fumarate. Quinone + Succinate <=> Hydroquinone + Fumarate (R02164, EC 1.3.5.1). Catalysed by succinate dehydrogenase flavoprotein subunit: EJA05_19410; succinate dehydrogenase iron-sulfur subunit: EJA05_19405; succinate dehydrogenase cytochrome b subunit: sdhC (EJA05_19420); succinate dehydrogenase membrane anchor subunit: sdhD (EJA05_19415).
Step 7: Fumarate => (S)-Malate. (S)-Malate <=> Fumarate + H2O (R01082, EC 4.2.1.2). Catalysed by fumarate hydratase, class I: EJA05_23350; fumarate hydratase, class II: EJA05_07380, EJA05_22835.
Step 8: (S)-Malate => Oxaloacetate. (S)-Malate + NAD+ <=> Oxaloacetate + NADH + H+ (R00342, EC 1.1.1.37). Catalysed by malate dehydrogenase: EJA05_10605. Alternatively: (S)-Malate + Quinone <=> Oxaloacetate + Hydroquinone (R00361, EC 1.1.5.4). Catalysed by malate dehydrogenase (quinone): mqo (EJA05_08995), mqo (EJA05_18180), mqo (EJA05_21000), mqo (EJA05_23970).

Further reactions
  Propanoyl-CoA <=> Propenoyl-CoA. Electron-transferring flavoprotein + Propanoyl-CoA <=> Reduced electron-transferring flavoprotein + Propenoyl-CoA (R04432, EC 1.3.8.1). Catalysed by butyryl-CoA dehydrogenase: EJA05_19075.
  Propenoyl-CoA <=> 3-Hydroxypropionyl-CoA. 3-Hydroxypropionyl-CoA <=> Propenoyl-CoA + H2O (R03045, EC 4.2.1.17). Catalysed by enoyl-CoA hydratase: EJA05_13305, EJA05_19070; 3-hydroxyacyl-CoA dehydrogenase / enoyl-CoA hydratase / 3-hydroxybutyryl-CoA epimerase / enoyl-CoA isomerase: fadB (EJA05_09080).
  3-Oxopropanoate => Acetyl-CoA. 3-Oxopropanoate + CoA + NAD+ <=> Acetyl-CoA + CO2 + NADH + H+ (R00705, EC 1.2.1.18, 1.2.1.27). Catalysed by malonate-semialdehyde dehydrogenase (acetylating) / methylmalonate-semialdehyde dehydrogenase: EJA05_24685, mmsA (EJA05_24755).
  3-Oxopropanoate => Acetyl-CoA. 3-Oxopropanoate + CoA + NADP+ <=> Acetyl-CoA + CO2 + NADPH + H+ (R00706, EC 1.2.1.18). Catalysed by malonate-semialdehyde dehydrogenase (acetylating) / methylmalonate-semialdehyde dehydrogenase: EJA05_24685, mmsA.
  (S)-Methylmalonyl-CoA <=> (R)-Methylmalonyl-CoA. (R)-Methylmalonyl-CoA <=> (S)-Methylmalonyl-CoA (R02765, EC 5.1.99.1). Catalysed by methylmalonyl-CoA/ethylmalonyl-CoA epimerase: EJA05_11030.
  Propanoyl-CoA <=> Propionyladenylate. Propionyladenylate + CoA <=> AMP + Propanoyl-CoA (R00926, EC 6.2.1.1, 6.2.1.17). Catalysed by acetyl-CoA synthetase: EJA05_19090, acs (EJA05_20405), acs (EJA05_03960); propionyl-CoA synthetase: EJA05_10260.
  Propionyladenylate <=> Propanoate. ATP + Propanoate <=> Diphosphate + Propionyladenylate (R01354, EC 6.2.1.1, 6.2.1.17). Catalysed by acetyl-CoA synthetase: EJA05_19090, acs; propionyl-CoA synthetase: EJA05_10260.
  Propanoate <=> Propanoyl-CoA. ATP + Propanoate + CoA <=> ADP + Orthophosphate + Propanoyl-CoA (R00920, EC 6.2.1.13). Catalysed by acetate---CoA ligase (ADP-forming): EJA05_15320.
  Propanoyl phosphate <=> Propanoyl-CoA. Propanoyl-CoA + Orthophosphate <=> Propanoyl phosphate + CoA (R00921, EC 2.3.1.8). Catalysed by phosphate acetyltransferase: EJA05_23835.
  Thiamin diphosphate + 2-Oxobutanoate => 2-(alpha-Hydroxypropyl)thiamine diphosphate. 2-Oxobutanoate + Thiamin diphosphate <=> 2-(alpha-Hydroxypropyl)thiamine diphosphate + CO2 (R10996, EC 1.2.4.4). Catalysed by 2-oxoisovalerate dehydrogenase E1 component subunit alpha: EJA05_20235; 2-oxoisovalerate dehydrogenase E1 component subunit beta: EJA05_20240.
  2-(alpha-Hydroxypropyl)thiamine diphosphate + Enzyme N6-(lipoyl)lysine <=> Enzyme N6-(S-propyldihydrolipoyl)lysine + Thiamin diphosphate (R10997, EC 1.2.4.4). Catalysed by 2-oxoisovalerate dehydrogenase E1 component subunit alpha: EJA05_20235; 2-oxoisovalerate dehydrogenase E1 component subunit beta: EJA05_20240.
  Enzyme N6-(S-propyldihydrolipoyl)lysine => Enzyme N6-(dihydrolipoyl)lysine + Propanoyl-CoA. Propanoyl-CoA + Enzyme N6-(dihydrolipoyl)lysine <=> CoA + Enzyme N6-(S-propyldihydrolipoyl)lysine (R10998, EC 2.3.1.168). Catalysed by 2-oxoisovalerate dehydrogenase E2 component (dihydrolipoyl transacylase): EJA05_20245.
  Enzyme N6-(dihydrolipoyl)lysine => Enzyme N6-(lipoyl)lysine. Enzyme N6-(dihydrolipoyl)lysine + NAD+ <=> Enzyme N6-(lipoyl)lysine + NADH + H+ (R07618, EC 1.8.1.4). Catalysed by dihydrolipoyl dehydrogenase: lpdA (EJA05_19390), lpdA (EJA05_20250), lpdA (EJA05_27945).
  3-Oxopropanoate <=> beta-Alanine. L-Alanine + 3-Oxopropanoate <=> Pyruvate + beta-Alanine (R00907, EC 2.6.1.18). Catalysed by beta-alanine--pyruvate transaminase: EJA05_24760.
  Acetyl-CoA => Malonyl-CoA. ATP + Acetyl-CoA + HCO3- <=> ADP + Orthophosphate + Malonyl-CoA (R00742, EC 6.4.1.2). Catalysed by acetyl-CoA carboxylase, biotin carboxylase subunit: accC (EJA05_25030); acetyl-CoA carboxylase carboxyl transferase subunit alpha: EJA05_21965; acetyl-CoA carboxylase carboxyl transferase subunit beta: EJA05_08350; acetyl-CoA carboxylase biotin carboxyl carrier protein: EJA05_25025.
  (S)-Methylmalonate semialdehyde => Propanoyl-CoA. (S)-Methylmalonate semialdehyde + CoA + NAD+ <=> Propanoyl-CoA + CO2 + NADH + H+ (R00935, EC 1.2.1.27). Catalysed by malonate-semialdehyde dehydrogenase (acetylating) / methylmalonate-semialdehyde dehydrogenase: EJA05_24685, mmsA.
  Succinate <=> Succinyl-CoA. ATP + Succinate + CoA <=> ADP + Orthophosphate + Succinyl-CoA (R00405, EC 6.2.1.5). Catalysed by succinyl-CoA synthetase alpha subunit: sucD (EJA05_19380); succinyl-CoA synthetase beta subunit: EJA05_19385.

Compounds on the reference map, across all species
Acetyl-CoA; Succinate; Thiamin diphosphate; Malonyl-CoA; Succinyl-CoA; beta-Alanine; Propanoyl-CoA; 2-Oxobutanoate; Glycerone phosphate; Propanoate; (S)-Lactate; 3-Oxopropanoate; (S)-Lactaldehyde; Propanal; Acrylic acid; Methylglyoxal; Propane-1,2-diol; (S)-Methylmalonyl-CoA; Propynoate; Lactoyl-CoA; Propenoyl-CoA; 3-Hydroxypropanoate; (R)-Methylmalonyl-CoA; Methylmalonate; 2-Methylcitrate; beta-Alanyl-CoA; Propanoyl phosphate; (Z)-But-2-ene-1,2,3-tricarboxylate; (2S,3R)-3-Hydroxybutane-1,2,3-tricarboxylate; Hydroxyacetone; 3-Hydroxypropionyl-CoA; Propane-1-ol; Propionyladenylate; 2-Hydroxybutanoic acid; 3-Oxopropionyl-CoA; (S)-Methylmalonate semialdehyde; Enzyme N6-(lipoyl)lysine; Enzyme N6-(dihydrolipoyl)lysine; 2-(alpha-Hydroxypropyl)thiamine diphosphate; Enzyme N6-(S-propyldihydrolipoyl)lysine; 2-Methyl-trans-aconitate

Modules complete in this genome
  Methylcitrate cycle (M00982)

Related pathways
  Glycolysis / Gluconeogenesis; Citrate cycle (TCA cycle); Glycine, serine and threonine metabolism; Cysteine and methionine metabolism; Valine, leucine and isoleucine degradation; beta-Alanine metabolism; Pyruvate metabolism; C5-Branched dibasic acid metabolism; Pantothenate and CoA biosynthesis
